Sphingolipid metabolism - Paracoccus marcusii
KEGG pathway pmau00600
Organism: Paracoccus marcusii (Prokaryotes > Bacteria > Alphaproteobacteria > Paracoccus)
Projected from a reference pathway through KEGG orthologs, so not all of it need apply to this organism.
Class: Metabolism > Lipid metabolism

Reactions
- Digalactosylceramide => Galactosylceramide. Digalactosylceramide + H2O <=> Galactosylceramide + D-Galactose (R04019, EC 3.2.1.22). Catalysed by alpha-galactosidase: rafA (CP157_03395).
- Lactosylceramide => Glucosylceramide. Lactosylceramide + H2O <=> Glucosylceramide + D-Galactose (R03355, EC 3.2.1.23). Catalysed by beta-galactosidase: lacZ_2 (CP157_03404).
- alpha-D-Galactosyl-(1->4)-beta-D-galactosyl-(1->4)-beta-D-glucosyl-(1<->1)-ceramide => Lactosylceramide. alpha-D-Galactosyl-(1->4)-beta-D-galactosyl-(1->4)-beta-D-glucosyl-(1<->1)-ceramide + H2O <=> D-Galactose + Lactosylceramide (R03618, EC 3.2.1.22). Catalysed by alpha-galactosidase: rafA.
